A KEGG organism pathway
Organism: Oxalobacter vibrioformis (Prokaryotes > Bacteria > Betaproteobacteria > Oxalobacter)
Projected from a reference pathway through KEGG orthologs, so not all of it need apply to this organism.
Only part of this genome's gene assignments is listed here.

Interactions and regulation (reference wiring, genes placed by orthology)
D-Mannose is linked to NB640_05945 [manXa] (relation type not given).
NB640_05945 [manXa] is linked to D-Mannose 6-phosphate (relation type not given).

Genes
NB640_05945: PTS sugar transporter subunit IIA [K02793; EC 2.7.1.191]
ptsP (NB640_05935): phosphoenolpyruvate--protein phosphotransferase [K08483; EC 2.7.3.9]

Name of this pathway: Phosphotransferase system (PTS) - Oxalobacter vibrioformis
KEGG pathway ovb02060
Class: Environmental Information Processing > Membrane transport
